Lipoprotein biosynthesis (diacylglyceryl transfer) in Cohaesibacter gelatinilyticus

Class: Protein modification. Proteins placed by automatic annotation (unreviewed entries).

Member: phosphatidylglycerol--prolipoprotein diacylglyceryl transferase (EC 2.5.1.145). Genes: lgt (SAMN06265368_3985, A0A285PGQ2)
  L-cysteinyl-[prolipoprotein] + a 1,2-diacyl-sn-glycero-3-phospho-(1'-sn-glycerol) = an S-1,2-diacyl-sn-glyceryl-L-cysteinyl-[prolipoprotein] + sn-glycerol 1-phosphate + H(+) [RHEA:56712]
